EMBL GEMs Oscillatoria acuminata PCC 6304: Glycolysis / Gluconeogenesis
Organism: Oscillatoria acuminata PCC 6304
26 reactions and 41 genes.
The model file names no subsystems; reactions are grouped by the subsystem or pathway that their identifiers have in BiGG, VMH, KEGG or MetaCyc, so a group may be only a fragment of its pathway.

1. Alcohol dehydrogenase (ethanol, NADP), EC 1.1.1.1, 1.1.1.184, 1.1.1.2
   Ethanol + NADP+ <-> Acetaldehyde + H+ + NADPH  (cytosol)
   Genes: WP_015148708.1

2. Enolase, EC 4.2.1.11
   D-Glycerate 2-phosphate <-> H2O + Phosphoenolpyruvate  (cytosol)
   Genes: WP_015147187.1

3. Pyruvate kinase, EC 2.7.1.40
   ADP + H+ + Phosphoenolpyruvate -> ATP + Pyruvate  (cytosol)
   Genes: WP_015147877.1 or WP_015147918.1 or WP_015150239.1

4. L-lactate dehydrogenase, EC 1.1.1.27
   L-Lactate + NAD+ <-> H+ + NADH + Pyruvate  (cytosol)
   Genes: WP_044198001.1

5. Pyruvate dehydrogenase, EC 2.3.1.12
   CoA + NAD+ + Pyruvate -> Acetyl-CoA + CO2 + NADH  (cytosol)
   Genes: WP_015146445.1 and WP_015147948.1 and WP_015148332.1

6. Pyruvate-ferredoxin oxidoreductase, EC 1.2.7.1, 1.2.7.11
   CoA + Pyruvate + 2 Oxidized ferredoxin -> Acetyl-CoA + CO2 + H+ + 2 Reduced ferredoxin  (cytosol)
   Genes: WP_015151989.1

7. Phosphoenolpyruvate synthase, EC 2.7.9.2
   ATP + H2O + Pyruvate -> AMP + 2 H+ + Phosphoenolpyruvate + Phosphate  (cytosol)
   Genes: WP_015148307.1 or WP_015149405.1 or WP_015151937.1

8. Glucose-1-phosphatase, EC 3.1.3.10
   D-Glucose 1-phosphate + H2O -> D-Glucose + Phosphate  (periplasm)
   Genes: WP_015147280.1

9. Glucose 6 phosphate isomerase, EC 5.3.1.9
   Beta D glucose 6 phosphate <-> D-Fructose 6-phosphate  (cytosol)
   Genes: WP_015146974.1

10. Fructose 6-phosphate aldolase, EC 4.1.2
   D-Fructose 6-phosphate <-> Dihydroxyacetone + Glyceraldehyde 3-phosphate  (cytosol)
   Genes: WP_015150639.1

11. Fructose-bisphosphate aldolase, EC 4.1.2.13
   D-Fructose 1,6-bisphosphate <-> Dihydroxyacetone phosphate + Glyceraldehyde 3-phosphate  (cytosol)
   Genes: WP_015147756.1 or WP_015148941.1

12. Triose-phosphate isomerase, EC 5.3.1.1
   Dihydroxyacetone phosphate <-> Glyceraldehyde 3-phosphate  (cytosol)
   Genes: WP_015149286.1

13. Glyceraldehyde-3-phosphate dehydrogenase, EC 1.2.1.59
   Glyceraldehyde 3-phosphate + NAD+ + Phosphate <-> 3-Phospho-D-glyceroyl phosphate + H+ + NADH  (cytosol)
   Genes: WP_015151435.1

14. Glyceraldehyde-3-phosphate dehydrogenase (NAD(P)+) (phosphorylating), EC 1.2.1.59
   3-Phospho-D-glyceroyl phosphate + H+ + NADPH -> Glyceraldehyde 3-phosphate + NADP+ + Phosphate  (cytosol)
   Genes: WP_015146993.1

15. Phosphoglycerate kinase, EC 2.7.2.3
   3-Phospho-D-glycerate + ATP <-> 3-Phospho-D-glyceroyl phosphate + ADP  (cytosol)
   Genes: WP_015149149.1

16. Phosphofructokinase, EC 2.7.1.11
   ATP + D-Fructose 6-phosphate -> ADP + D-Fructose 1,6-bisphosphate + H+  (cytosol)
   Genes: WP_015151589.1 or WP_015151822.1

17. Fructose-bisphosphatase, EC 3.1.3.11
   D-Fructose 1,6-bisphosphate + H2O -> D-Fructose 6-phosphate + Phosphate  (cytosol)
   Genes: WP_015146969.1 or WP_015147379.1 or WP_015149334.1

18. Glucose-6-phosphate isomerase, EC 5.3.1.9
   D-Glucose 6-phosphate <-> D-Fructose 6-phosphate  (cytosol)
   Genes: WP_015146974.1

19. Hexokinase (D-glucose:ATP), EC 2.7.1.2
   ATP + D-Glucose -> ADP + D-Glucose 6-phosphate + H+  (cytosol)
   Genes: WP_015150013.1 or WP_015152065.1

20. PEPCK re, EC 4.1.1.32
   GTP + Oxaloacetate -> CO2 + GDP + Phosphoenolpyruvate  (cytosol)
   Genes: WP_015151436.1

21. Phosphoglycerate mutase, EC 5.4.2.12
   D-Glycerate 2-phosphate <-> 3-Phospho-D-glycerate  (cytosol)
   Genes: WP_015146893.1 or WP_015149234.1 or WP_015152064.1 or WP_044196708.1

22. 1,4-alpha-glucan branching enzyme (glycogen -> bglycogen), EC 2.4.1.18
   Glycogen -> Branching glycogen  (cytosol)
   Genes: WP_015147173.1

23. Glycogen debranching enzyme (bglycogen -> glycogen), EC 2.4.1.18
   Branching glycogen -> Glycogen  (cytosol)
   Genes: WP_015150026.1

24. Glycogen phosphorylase
   Glycogen + Phosphate -> D-Glucose 1-phosphate  (cytosol)
   Genes: WP_015147173.1 or WP_015148259.1 or WP_015149946.1

25. Glucose-1-phosphate adenylyltransferase, EC 2.7.7.27
   ATP + D-Glucose 1-phosphate + H+ -> ADPglucose + Diphosphate  (cytosol)
   Genes: WP_015147280.1 or WP_015148182.1

26. Glycogen synthase (ADPGlc), EC 2.4.1.21
   ADPglucose -> ADP + Glycogen + H+  (cytosol)
   Genes: WP_015149810.1 or WP_015150705.1